Organism: Mus musculus (translated from human by orthology)
Evidence: text mining, prediction, high-throughput screens or automatic expansion of pathway diagrams; not curated as such by hand

Text-mined or predicted regulation:
Transcription factors without a cited paper, each regulates transcription of [this gene product]: E2f4, Ets1, Spi1 [PAZAR, DoRothEA confidence D]; Zbtb11 [ReMap, DoRothEA confidence D]

Target: Abraxas2
Identifier: Z4YJY0